A KEGG organism pathway
Organism: Acetobacter orientalis (Prokaryotes > Bacteria > Alphaproteobacteria > Acetobacter)
Derived from the reference map by orthology, which does not show that the pathway is active here.

Reactions
- L-Methionine => S-Adenosyl-L-methionine. Orthophosphate + Diphosphate + S-Adenosyl-L-methionine <=> ATP + L-Methionine + H2O (R00177, EC 2.5.1.6). Catalysed by S-adenosylmethionine synthetase: AcetOri_orf02215.
- 3-Dehydroshikimate => 3,5-Dehydroshikimate. 3-Dehydroshikimate + NADP+ <=> 3,5-Dehydroshikimate + NADPH + H+ (R12885, EC 1.1.1.25). Catalysed by shikimate dehydrogenase: AcetOri_orf04874.

This pathway is Biosynthesis of various plant secondary metabolites - Acetobacter orientalis.
KEGG pathway aot00999
Class: Metabolism > Biosynthesis of other secondary metabolites
